Biotin metabolism - Colletes gigas
KEGG pathway cgig00780
Organism: Colletes gigas (Eukaryotes > Animals > Insects > Hymenoptera)
Projected from a reference pathway through KEGG orthologs, so not all of it need apply to this organism.
Class: Metabolism > Metabolism of cofactors and vitamins

[Reactions]
Malonyl-[acp] methyl ester => 3-Ketoglutaryl-[acp] methyl ester. Malonyl-[acp] methyl ester + Malonyl-[acyl-carrier protein] <=> 3-Ketoglutaryl-[acp] methyl ester + CO2 + Acyl-carrier protein (R10115, EC 2.3.1.179). Catalysed by 3-oxoacyl-[acyl-carrier-protein] synthase II: 122398168.
Glutaryl-[acp] methyl ester => 3-Ketopimeloyl-[acp] methyl ester. Glutaryl-[acp] methyl ester + Malonyl-[acyl-carrier protein] <=> 3-Ketopimeloyl-[acp] methyl ester + CO2 + Acyl-carrier protein (R10119, EC 2.3.1.179). Catalysed by 3-oxoacyl-[acyl-carrier-protein] synthase II: 122398168.
Biotin => Biotinyl-5'-AMP. ATP + Biotin <=> Diphosphate + Biotinyl-5'-AMP (R01074, EC 6.3.4.10, 6.3.4.11, 6.3.4.15, 6.3.4.9). Catalysed by biotin---protein ligase: Hcs (122396269).
Biotinyl-5'-AMP => Holo-[carboxylase]. Biotinyl-5'-AMP + Apo-[carboxylase] <=> AMP + Holo-[carboxylase] (R05145, EC 6.3.4.10, 6.3.4.11, 6.3.4.15, 6.3.4.9). Catalysed by biotin---protein ligase: Hcs.
